DNA damage response > base excision repair (BER) > DNA repair protein (XRCC1)
Chara braunii, MapMan bin assignment (PLAZA 5.0)

Identifier: 14.5.7
Parent bin: DNA damage response > base excision repair (BER)

Genes assigned to this bin (1):
- CBR_g23739
